Tricarboxylic acid cycle in Aspergillus leporis

Class: Carbohydrate metabolism. Proteins placed by automatic annotation (unreviewed entries).

Sub-pathway: succinate from succinyl-CoA (ligase route)
Step 1 of 1: succinate--CoA ligase (ADP-forming) (EC 6.2.1.5). Genes: BDV29DRAFT_39824 (A0A5N5WS54), BDV29DRAFT_167233 (A0A5N5XBA5), BDV29DRAFT_152531 (A0A5N5XEW0)
  succinate + ATP + CoA = succinyl-CoA + ADP + phosphate [RHEA:17661]

Sub-pathway: fumarate from succinate (eukaryal route)
Step 1 of 1: succinate dehydrogenase (EC 1.3.5.1). Genes: BDV29DRAFT_168144 (A0A5N5XAC1), BDV29DRAFT_130811 (A0A5N5XHD9)
  a quinone + succinate = fumarate + a quinol [RHEA:40523]
